Pathway: Hedgehog signaling pathway - fly - Gracilinanus agilis (agile gracile opossum)
KEGG pathway gas04341
Organism: Gracilinanus agilis (agile gracile opossum) (Eukaryotes > Animals > Mammals > Didelphimorphia)
Derived from the reference map by orthology, which does not show that the pathway is active here.
Class: Environmental Information Processing > Signal transduction

[Interactions and regulation (reference wiring, genes placed by orthology)]
PTCH1 inhibits SMO.
SMURF2/SMURF1 activates PTCH1.
STK36 inhibits SUFU.
GRK6/GRK5/GRK4 activates SMO by phosphorylation.
PRKACA/PRKACB/123254019 [PKA] activates SMO by phosphorylation.
CSNK1A1 group (CSNK1A1, CSNK1G1, CSNK1G2, CSNK1E, 123240010 [CSNK1A], 123251578 [CSNK1A], 123253662 [CSNK1A], 123253670 [CSNK1A], 123253674 [CSNK1A], 123253910 [CSNK1A], 123254116 [CSNK1A], 123255769 [CSNK1A]) activates SMO by phosphorylation.

[Genes]
GSK3B (123242376): glycogen synthase kinase-3 beta isoform X1 [K03083; EC 2.7.11.26]
SKP1 (123235711): S-phase kinase-associated protein 1 [K03094]
123251960: S-phase kinase-associated protein 1 [K03094]
CUL1 (123249675): cullin-1 [K03347]
FBXW11 (123237495): F-box/WD repeat-containing protein 11 [K03362]
BTRC (123238130): F-box/WD repeat-containing protein 1A [K03362]
RBX1 (123250747): E3 ubiquitin-protein ligase RBX1 [K03868; EC 2.3.2.32]
CUL3 (123242755): cullin-3 isoform X1 [K03869]
PRKACA (123232104): cAMP-dependent protein kinase catalytic subunit alpha [K04345; EC 2.7.11.11]
PRKACB (123247653): cAMP-dependent protein kinase catalytic subunit beta isoform X1 [K04345; EC 2.7.11.11]
123254019: cAMP-dependent protein kinase catalytic subunit alpha [K04345; EC 2.7.11.11]
BMP4 (123235751): bone morphogenetic protein 4 [K04662]
SMURF2 (123246232): E3 ubiquitin-protein ligase SMURF2 [K04678; EC 2.3.2.26]
SMURF1 (123249621): E3 ubiquitin-protein ligase SMURF1 [K04678; EC 2.3.2.26]
PTCH1 (123231296): patched 1 [K06225]
SMO (123248802): smoothened [K06226]
STK36 (123240148): serine/threonine-protein kinase 36 [K06228; EC 2.7.11.1]
SUFU (123238144): suppressor of fused homolog [K06229]
GRK6 (123235485): G protein-coupled receptor kinase 6 isoform X1 [K08291; EC 2.7.11.16]
GRK5 (123238190): G protein-coupled receptor kinase 5 [K08291; EC 2.7.11.16]
GRK4 (123253030): G protein-coupled receptor kinase 4 [K08291; EC 2.7.11.16]
CSNK1A1 (123237533): casein kinase I isoform X1 [K08957; EC 2.7.11.1]
123240010: casein kinase I-like [K08957; EC 2.7.11.1]
123251578: casein kinase I-like [K08957; EC 2.7.11.1]
123253662: casein kinase I-like [K08957; EC 2.7.11.1]
123253670: casein kinase I-like [K08957; EC 2.7.11.1]
123253674: casein kinase I-like [K08957; EC 2.7.11.1]
123253910: casein kinase I-like [K08957; EC 2.7.11.1]
123254116: casein kinase I-like [K08957; EC 2.7.11.1]
123255769: casein kinase I-like [K08957; EC 2.7.11.1]
CSNK1G1 (123238052): LOW QUALITY PROTEIN: casein kinase I [K08958; EC 2.7.11.1]
CSNK1G2 (123243929): casein kinase I isoform X1 [K08958; EC 2.7.11.1]
CSNK1E (123250350): casein kinase I isoform X1 [K08960; EC 2.7.11.1]
EN1 (123239351): homeobox protein engrailed [K09319]
EN2 (123255008): homeobox protein engrailed [K09319]
SPOPL (123239328): speckle-type POZ protein [K10523]
SPOP (123245357): speckle-type POZ protein [K10523]
HHAT (123244154): protein-cysteine N-palmitoyltransferase HHAT [K24678; EC 2.3.1.-]
DISP1 (123246002): protein dispatched homolog 1 [K24680]
